L-isoleucine biosynthesis in Candidatus Kuenenia stuttgartensis

Class: Amino-acid biosynthesis. Proteins placed by automatic annotation (unreviewed entries).

Sub-pathway: 2-oxobutanoate from pyruvate
Step 1 of 3: (R)-citramalate synthase (EC 2.3.3.21). Genes: leuA_2 (KSMBR1_3785, A0A2C9CKY6)
  pyruvate + acetyl-CoA + H2O = (3R)-citramalate + CoA + H(+) [RHEA:19045]

Sub-pathway: L-isoleucine from 2-oxobutanoate
Step 1 of 4: acetolactate synthase (EC 2.2.1.6). Genes: ilvB (KSMBR1_1447, A0A2C9CE26), ilvN (KSMBR1_2399, A0A2C9CJE4)
  2 pyruvate + H(+) = (2S)-2-acetolactate + CO2 [RHEA:25249]
Step 2 of 4: ketol-acid reductoisomerase (NADP(+)) (EC 1.1.1.86); ketol-acid reductoisomerase [NAD(P)(+)] (EC 1.1.1.383). Genes: ilvC (KSMBR1_2400, A0A2C9CH11)
  (2R)-2,3-dihydroxy-3-methylbutanoate + NADP(+) = (2S)-2-acetolactate + NADPH + H(+) [RHEA:22068]
  (2R,3R)-2,3-dihydroxy-3-methylpentanoate + NADP(+) = (S)-2-ethyl-2-hydroxy-3-oxobutanoate + NADPH + H(+) [RHEA:13493]
Step 3 of 4: dihydroxy-acid dehydratase (EC 4.2.1.9). Genes: ilvD (KSMBR1_3020, A0A2C9CHX8)
  (2R)-2,3-dihydroxy-3-methylbutanoate = 3-methyl-2-oxobutanoate + H2O [RHEA:24809]
  (2R,3R)-2,3-dihydroxy-3-methylpentanoate = (S)-3-methyl-2-oxopentanoate + H2O [RHEA:27694]
Step 4 of 4: branched-chain-amino-acid transaminase (EC 2.6.1.42). Genes: ilvE_1 (KSMBR1_0273, Q1Q504)
  L-leucine + 2-oxoglutarate = 4-methyl-2-oxopentanoate + L-glutamate [RHEA:18321]
  L-valine + 2-oxoglutarate = 3-methyl-2-oxobutanoate + L-glutamate [RHEA:24813]
  L-isoleucine + 2-oxoglutarate = (S)-3-methyl-2-oxopentanoate + L-glutamate [RHEA:24801]
